Pathway: Phenylalanine metabolism - Hathewaya histolytica
KEGG pathway hhw00360
Organism: Hathewaya histolytica (Prokaryotes > Bacteria > Clostridia > Hathewaya)
Projected from a reference pathway through KEGG orthologs, so not all of it need apply to this organism.
Only part of this genome's gene assignments is listed here.
Class: Metabolism > Amino acid metabolism

Reactions:
Phenylacetic acid => Phenylacetyl-CoA. ATP + Phenylacetic acid + CoA <=> AMP + Diphosphate + Phenylacetyl-CoA (R02539, EC 6.2.1.30). Catalysed by phenylacetate-CoA ligase: paaK (NCTC503_01617).
Phenylpyruvate <=> L-Phenylalanine. L-Phenylalanine + 2-Oxoglutarate <=> Phenylpyruvate + L-Glutamate (R00694, EC 2.6.1.1). Catalysed by aspartate aminotransferase: aspB_1 (NCTC503_01331), aspB_2 (NCTC503_01376).
